A KEGG organism pathway
Organism: Engelhardtia mirabilis (Prokaryotes > Bacteria > Planctomycetota > Engelhardtia)
Derived from the reference map by orthology, which does not show that the pathway is active here.
Only part of this genome's gene assignments is listed here.

[Reactions]
- Trinitrotoluene => 4-Hydroxylamino-2,6-dinitrotoluene. Trinitrotoluene + 2 NADPH + 2 H+ <=> 4-Hydroxylamino-2,6-dinitrotoluene + 2 NADP+ + H2O (R08014, EC 1.-.-.-). Catalysed by N-ethylmaleimide reductase: nemA (Pla133_32170).
- Trinitrotoluene => 4-Hydroxylamino-2,6-dinitrotoluene. Trinitrotoluene + 2 NADH + 2 H+ <=> 4-Hydroxylamino-2,6-dinitrotoluene + 2 NAD+ + H2O (R08017, EC 1.-.-.-). Catalysed by N-ethylmaleimide reductase: nemA.
- Trinitrotoluene => 2-Hydroxylamino-4,6-dinitrotoluene. Trinitrotoluene + 2 NADH + 2 H+ <=> 2-Hydroxylamino-4,6-dinitrotoluene + 2 NAD+ + H2O (R08042, EC 1.-.-.-). Catalysed by N-ethylmaleimide reductase: nemA.

The pathway described above: Nitrotoluene degradation - Engelhardtia mirabilis
KEGG pathway pbap00633
Class: Metabolism > Xenobiotics biodegradation and metabolism
